KBase model GCF_000265525.1: Alanine, aspartate and glutamate metabolism
Organism: Thermococcus cleftensis
10 reactions and 9 genes.
The model file names no subsystems; reactions are grouped by the subsystem or pathway that their identifiers have in BiGG, VMH, KEGG or MetaCyc, so a group may be only a fragment of its pathway.

reaction | equation | compartment | EC | gene rule | PMID
L-Aspartic acid:oxygen oxidoreductase (deaminating) | H2O + O2 + L-Aspartate -> NH3 + H2O2 + Oxaloacetate | cytosol | 1.4.3.16, 1.4.3.2 | CL1_RS04170 | -
L-Aspartate:2-oxoglutarate aminotransferase | 2-Oxoglutarate + L-Aspartate <-> L-Glutamate + Oxaloacetate | cytosol | 2.6.1.1 | CL1_RS00615 and CL1_RS07605 | -
L-glutamine:D-fructose-6-phosphate isomerase (deaminating) | L-Glutamine + D-fructose-6-phosphate <-> L-Glutamate + D-Glucosamine phosphate | cytosol | 2.6.1.16 | glmS | -
L-Glutamate:ammonia ligase (ADP-forming) | ATP + NH3 + L-Glutamate -> ADP + Phosphate + L-Glutamine + H+ | cytosol | 6.3.1.2 | glnA | -
L-aspartate:L-glutamine amido-ligase (AMP-forming) | H2O + ATP + L-Aspartate + L-Glutamine -> PPi + AMP + L-Glutamate + 2 H+ + L-Asparagine | cytosol | 6.3.5.4 | CL1_RS08275 | -
L-Glutamate:NADP+ oxidoreductase (deaminating) | H2O + NADP + L-Glutamate <-> NADPH + NH3 + 2-Oxoglutarate + H+ | cytosol | 1.4.1.3, 1.4.1.4 | gdhA | -
L-Glutamate:NADP+ oxidoreductase (transaminating) | NADP + 2 L-Glutamate <-> NADPH + 2-Oxoglutarate + L-Glutamine + H+ | cytosol | 1.4.1.13 | CL1_RS05920 and gltA | -
L-Alanine:NAD+ oxidoreductase (deaminating) | NADH + NH3 + Pyruvate + H+ -> H2O + NAD + L-Alanine | cytosol | 1.4.1.1 | - | -
L-Citrulline:L-aspartate ligase (AMP-forming) | ATP + L-Aspartate + Citrulline -> PPi + AMP + 2 H+ + L-Argininosuccinate | cytosol | 6.3.4.5 | - | -
2-(Nomega-L-arginino)succinate arginine-lyase (fumarate-forming) | L-Argininosuccinate -> L-Arginine + Fumarate | cytosol | 4.3.2.1 | - | -

Genes: CL1_RS04170, CL1_RS08275, glmS, glnA, gdhA, CL1_RS00615, CL1_RS07605, CL1_RS05920, gltA